A KEGG organism pathway
Organism: Corynebacterium frankenforstense (Prokaryotes > Bacteria > Actinomycetota > Corynebacterium)
Derived from the reference map by orthology, which does not show that the pathway is active here.

Reactions
UDP-N-acetyl-alpha-D-glucosamine => UDP-N-acetyl-3-(1-carboxyvinyl)-D-glucosamine. Phosphoenolpyruvate + UDP-N-acetyl-alpha-D-glucosamine <=> UDP-N-acetyl-3-(1-carboxyvinyl)-D-glucosamine + Orthophosphate (R00660, EC 2.5.1.7). Catalysed by UDP-N-acetylglucosamine 1-carboxyvinyltransferase: CFRA_09825.
UDP-N-acetyl-3-(1-carboxyvinyl)-D-glucosamine => UDP-N-acetylmuramate. UDP-N-acetylmuramate + NAD+ <=> UDP-N-acetyl-3-(1-carboxyvinyl)-D-glucosamine + NADH + H+ (R03191, EC 1.3.1.98). Catalysed by UDP-N-acetylmuramate dehydrogenase: murB (CFRA_01475).
UDP-N-acetylmuramoyl-L-alanine => UDP-N-acetylmuramoyl-L-alanyl-D-glutamate. ATP + UDP-N-acetylmuramoyl-L-alanine + D-Glutamate <=> ADP + Orthophosphate + UDP-N-acetylmuramoyl-L-alanyl-D-glutamate (R02783, EC 6.3.2.9). Catalysed by UDP-N-acetylmuramoylalanine--D-glutamate ligase: murD (CFRA_08090).
UDP-N-acetylmuramoyl-L-alanyl-gamma-D-glutamyl-L-lysine + D-Alanyl-D-alanine => UDPMurNAc(oyl-L-Ala-D-gamma-Glu-L-Lys-D-Ala-D-Ala). ATP + UDP-N-acetylmuramoyl-L-alanyl-gamma-D-glutamyl-L-lysine + D-Alanyl-D-alanine <=> ADP + Orthophosphate + UDPMurNAc(oyl-L-Ala-D-gamma-Glu-L-Lys-D-Ala-D-Ala) (R04573, EC 6.3.2.10). Catalysed by UDP-N-acetylmuramoyl-tripeptide--D-alanyl-D-alanine ligase: CFRA_08100.
MurAc(oyl-L-Ala-D-gamma-Glu-L-Lys-D-Ala-D-Ala)-diphospho-undecaprenol => Undecaprenyl-diphospho-N-acetylmuramoyl-(N-acetylglucosamine)-L-alanyl-gamma-D-glutamyl-L-lysyl-D-alanyl-D-alanine. MurAc(oyl-L-Ala-D-gamma-Glu-L-Lys-D-Ala-D-Ala)-diphospho-undecaprenol + UDP-N-acetyl-alpha-D-glucosamine <=> Undecaprenyl-diphospho-N-acetylmuramoyl-(N-acetylglucosamine)-L-alanyl-gamma-D-glutamyl-L-lysyl-D-alanyl-D-alanine + UDP (R05662, EC 2.4.1.227). Catalysed by UDP-N-acetylglucosamine--N-acetylmuramyl-(pentapeptide) pyrophosphoryl-undecaprenol N-acetylglucosamine transferase: CFRA_08080.
UDP-N-acetylmuramoyl-L-alanyl-gamma-D-glutamyl-meso-2,6-diaminopimelate + D-Alanyl-D-alanine => UDP-N-acetylmuramoyl-L-alanyl-D-glutamyl-6-carboxy-L-lysyl-D-alanyl-D-alanine. ATP + UDP-N-acetylmuramoyl-L-alanyl-gamma-D-glutamyl-meso-2,6-diaminopimelate + D-Alanyl-D-alanine <=> ADP + Orthophosphate + UDP-N-acetylmuramoyl-L-alanyl-D-glutamyl-6-carboxy-L-lysyl-D-alanyl-D-alanine (R04617, EC 6.3.2.10). Catalysed by UDP-N-acetylmuramoyl-tripeptide--D-alanyl-D-alanine ligase: CFRA_08100.
Undecaprenyl-diphospho-N-acetylmuramoyl-L-alanyl-D-glutamyl-meso-2,6-diaminopimeloyl-D-alanyl-D-alanine => Undecaprenyl-diphospho-N-acetylmuramoyl-(N-acetylglucosamine)-L-alanyl-D-glutamyl-meso-2,6-diaminopimeloyl-D-alanyl-D-alanine. Undecaprenyl-diphospho-N-acetylmuramoyl-L-alanyl-D-glutamyl-meso-2,6-diaminopimeloyl-D-alanyl-D-alanine + UDP-N-acetyl-alpha-D-glucosamine <=> Undecaprenyl-diphospho-N-acetylmuramoyl-(N-acetylglucosamine)-L-alanyl-D-glutamyl-meso-2,6-diaminopimeloyl-D-alanyl-D-alanine + UDP (R05032, EC 2.4.1.227). Catalysed by UDP-N-acetylglucosamine--N-acetylmuramyl-(pentapeptide) pyrophosphoryl-undecaprenol N-acetylglucosamine transferase: CFRA_08080.
UDP-N-acetyl-3-(1-carboxyvinyl)-D-glucosamine => UDP-N-acetylmuramate. UDP-N-acetylmuramate + NADP+ <=> UDP-N-acetyl-3-(1-carboxyvinyl)-D-glucosamine + NADPH + H+ (R03192, EC 1.3.1.98). Catalysed by UDP-N-acetylmuramate dehydrogenase: murB.
D-Alanine <=> D-Alanyl-D-alanine. ATP + 2 D-Alanine <=> ADP + Orthophosphate + D-Alanyl-D-alanine (R01150, EC 6.3.2.4). Catalysed by D-alanine-D-alanine ligase: CFRA_06475.
trans,trans-Farnesyl diphosphate => di-trans,poly-cis-Undecaprenyl diphosphate. trans,trans-Farnesyl diphosphate + 8 Isopentenyl diphosphate <=> di-trans,poly-cis-Undecaprenyl diphosphate + 8 Diphosphate (R06447, EC 2.5.1.31). Catalysed by undecaprenyl diphosphate synthase: CFRA_08675.
di-trans,poly-cis-Undecaprenyl diphosphate => di-trans,poly-cis-Undecaprenyl phosphate. di-trans,poly-cis-Undecaprenyl diphosphate + H2O <=> di-trans,poly-cis-Undecaprenyl phosphate + Orthophosphate (R05627, EC 3.6.1.27). Catalysed by undecaprenyl-diphosphatase: CFRA_05755.

Other genes on the map
CFRA_08110: cell division protein FtsI [K03587; EC 3.4.16.4]
CFRA_00180: penicillin-binding protein [K05364]
CFRA_10365: D-alanyl-D-alanine carboxypeptidase [K07259; EC 3.4.16.4, 3.4.21.-]

This pathway is Peptidoglycan biosynthesis - Corynebacterium frankenforstense.
KEGG pathway cfk00550
Class: Metabolism > Glycan biosynthesis and metabolism
